Pathway: Toluene degradation - Rhizobiales bacterium NRL2
KEGG pathway rbm00623
Organism: Rhizobiales bacterium NRL2 (Prokaryotes > Bacteria > Alphaproteobacteria > unclassified Rhizobiales)
Genes are placed on KEGG's reference pathway by orthology. The organism may not use every step.
Class: Metabolism > Xenobiotics biodegradation and metabolism

## Reactions
- 3-Chloro-2-methyldienelactone => 3-Chloro-2-methylmaleylacetate. 3-Chloro-2-methyldienelactone + H2O <=> 3-Chloro-2-methylmaleylacetate (R09220, EC 3.1.1.45). Catalysed by carboxymethylenebutenolidase: TEF_10050, TEF_01140, TEF_18100.
- 2-Chloro-5-methyl-cis-dienelactone => 2-Chloro-5-methylmaleylacetate. 2-Chloro-5-methyl-cis-dienelactone + H2O <=> 2-Chloro-5-methylmaleylacetate (R09222, EC 3.1.1.45). Catalysed by carboxymethylenebutenolidase: TEF_10050, TEF_01140, TEF_18100.
- 2-Chloro-5-methylmaleylacetate => 5-Methylmaleylacetate. 2-Chloro-5-methylmaleylacetate + NADH + H+ <=> 5-Methylmaleylacetate + NAD+ + Hydrochloric acid (R09223, EC 1.3.1.32). Catalysed by maleylacetate reductase: TEF_13935, TEF_07655.
- 5-Methylmaleylacetate => 2-Methyl-3-oxoadipate. 5-Methylmaleylacetate + NADH + H+ <=> 2-Methyl-3-oxoadipate + NAD+ (R09224, EC 1.3.1.32). Catalysed by maleylacetate reductase: TEF_13935, TEF_07655.
